AMP biosynthesis via de novo pathway in Bradymonas sediminis

Class: Purine metabolism. Proteins placed by automatic annotation (unreviewed entries).

Sub-pathway: AMP from IMP
Step 1 of 2: adenylosuccinate synthase (EC 6.3.4.4). Genes: purA (DN745_02750, A0A2Z4FHZ8)
  IMP + L-aspartate + GTP = N(6)-(1,2-dicarboxyethyl)-AMP + GDP + phosphate + 2 H(+) [RHEA:15753]
